IMP biosynthesis via salvage pathway in Pseudonocardia oroxyli

Class: Purine metabolism. Proteins placed by automatic annotation (unreviewed entries).

Sub-pathway: IMP from hypoxanthine
Step 1 of 1: hypoxanthine phosphoribosyltransferase (EC 2.4.2.8). Genes: SAMN05216377_107111 (A0A1G7PG32)
  GMP + diphosphate = guanine + 5-phospho-alpha-D-ribose 1-diphosphate [RHEA:25424]
  IMP + diphosphate = hypoxanthine + 5-phospho-alpha-D-ribose 1-diphosphate [RHEA:17973]
